Organism: Oryza sativa Japonica Group

Ligands in cell-cell communication lists:
1. Os02g0802200: listed by PlantPhoneDB; from orthologs
2. Os03g0151800: listed by PlantPhoneDB; from orthologs
3. Os03g0610650 (Serpin-ZXA): listed by PlantPhoneDB; from orthologs
4. Os03g0610800 (Serpin-ZXB): listed by PlantPhoneDB; from orthologs
5. Os05g0517500: listed by PlantPhoneDB; from orthologs
6. Os05g0539400 (Beta-galactosidase 8): listed by PlantPhoneDB; from orthologs
7. Os06g0179000: listed by PlantPhoneDB; from orthologs
8. Os07g0679300: listed by PlantPhoneDB; from orthologs
9. Os12g0578400: listed by PlantPhoneDB; from orthologs
10. QSOX1 (Sulfhydryl oxidase 1): listed by PlantPhoneDB; from orthologs

Receptor: Os02g0740700